Isopentenyl diphosphate biosynthesis via DXP pathway in Thauera linaloolentis 47Lol = DSM 12138

Class: Isoprenoid biosynthesis. Proteins placed by automatic annotation (unreviewed entries).

Sub-pathway: isopentenyl diphosphate from 1-deoxy-D-xylulose 5-phosphate
Step 1 of 6: 1-deoxy-D-xylulose-5-phosphate reductoisomerase (EC 1.1.1.267). Genes: dxr (C666_02495, N6Z6W6)
  2-C-methyl-D-erythritol 4-phosphate + NADP(+) = 1-deoxy-D-xylulose 5-phosphate + NADPH + H(+) [RHEA:13717]
Step 2 of 6: 2-C-methyl-D-erythritol 4-phosphate cytidylyltransferase (EC 2.7.7.60). Genes: ispD (C666_10050, N6Z0K2)
  2-C-methyl-D-erythritol 4-phosphate + CTP + H(+) = 4-CDP-2-C-methyl-D-erythritol + diphosphate [RHEA:13429]
Step 3 of 6: 4-(cytidine 5'-diphospho)-2-C-methyl-D-erythritol kinase (EC 2.7.1.148). Genes: ipk (C666_07620, N6ZAB5)
  4-CDP-2-C-methyl-D-erythritol + ATP = 4-CDP-2-C-methyl-D-erythritol 2-phosphate + ADP + H(+) [RHEA:18437]
Step 4 of 6: 2-C-methyl-D-erythritol 2,4-cyclodiphosphate synthase (EC 4.6.1.12). Genes: ispF (C666_10055, N6Z6X9)
  4-CDP-2-C-methyl-D-erythritol 2-phosphate = 2-C-methyl-D-erythritol 2,4-cyclic diphosphate + CMP [RHEA:23864]
Step 5 of 6: (E)-4-hydroxy-3-methylbut-2-enyl-diphosphate synthase (flavodoxin) (EC 1.17.7.3). Genes: ispG (C666_14885, N6Y282)
  (2E)-4-hydroxy-3-methylbut-2-enyl diphosphate + oxidized [flavodoxin] + H2O + 2 H(+) = 2-C-methyl-D-erythritol 2,4-cyclic diphosphate + reduced [flavodoxin] [RHEA:43604]
Step 6 of 6: 4-hydroxy-3-methylbut-2-enyl diphosphate reductase (EC 1.17.7.4). Genes: ispH (C666_07810, N6Y416)
  dimethylallyl diphosphate + 2 oxidized [2Fe-2S]-[ferredoxin] + H2O = (2E)-4-hydroxy-3-methylbut-2-enyl diphosphate + 2 reduced [2Fe-2S]-[ferredoxin] + 2 H(+) [RHEA:24825]
  isopentenyl diphosphate + 2 oxidized [2Fe-2S]-[ferredoxin] + H2O = (2E)-4-hydroxy-3-methylbut-2-enyl diphosphate + 2 reduced [2Fe-2S]-[ferredoxin] + 2 H(+) [RHEA:24488]
